Pathway: Arginine biosynthesis - Corynebacterium ureicelerivorans
KEGG pathway cuv00220
Organism: Corynebacterium ureicelerivorans (Prokaryotes > Bacteria > Actinomycetota > Corynebacterium)
Derived from the reference map by orthology, which does not show that the pathway is active here.
Class: Metabolism > Amino acid metabolism

Ornithine biosynthesis, glutamate => ornithine (module M00028, complete in this genome):
1) L-Glutamate => N-Acetyl-L-glutamate. Acetyl-CoA + L-Glutamate <=> CoA + N-Acetyl-L-glutamate (R00259, EC 2.3.1.1). Catalysed by glutamate N-acetyltransferase / amino-acid N-acetyltransferase: CUREI_05740.
2) N-Acetyl-L-glutamate => N-Acetyl-L-glutamate 5-phosphate. ATP + N-Acetyl-L-glutamate <=> ADP + N-Acetyl-L-glutamate 5-phosphate (R02649, EC 2.7.2.8). Catalysed by acetylglutamate kinase: CUREI_05745.
3) N-Acetyl-L-glutamate 5-phosphate => N-Acetyl-L-glutamate 5-semialdehyde. N-Acetyl-L-glutamate 5-semialdehyde + Orthophosphate + NADP+ <=> N-Acetyl-L-glutamate 5-phosphate + NADPH + H+ (R03443, EC 1.2.1.38). Catalysed by N-acetyl-gamma-glutamyl-phosphate reductase: CUREI_05735.
4) N-Acetyl-L-glutamate 5-semialdehyde => N-Acetylornithine. N-Acetylornithine + 2-Oxoglutarate <=> N-Acetyl-L-glutamate 5-semialdehyde + L-Glutamate (R02283, EC 2.6.1.11). Catalysed by acetylornithine/N-succinyldiaminopimelate aminotransferase: argD (CUREI_05750).
5) N-Acetylornithine <=> L-Ornithine. N-Acetylornithine + L-Glutamate <=> L-Ornithine + N-Acetyl-L-glutamate (R02282, EC 2.3.1.35). Catalysed by glutamate N-acetyltransferase / amino-acid N-acetyltransferase: CUREI_05740.

Arginine biosynthesis, ornithine => arginine (module M00844, complete in this genome):
1) Carbamoyl phosphate + L-Ornithine => L-Citrulline. Carbamoyl phosphate + L-Ornithine <=> Orthophosphate + L-Citrulline (R01398, EC 2.1.3.3). Catalysed by ornithine carbamoyltransferase: CUREI_05755.
2) L-Citrulline + L-Aspartate => N-(L-Arginino)succinate. ATP + L-Citrulline + L-Aspartate <=> AMP + Diphosphate + N-(L-Arginino)succinate (R01954, EC 6.3.4.5). Catalysed by argininosuccinate synthase: CUREI_05765.
3) N-(L-Arginino)succinate => L-Arginine + Fumarate. N-(L-Arginino)succinate <=> Fumarate + L-Arginine (R01086, EC 4.3.2.1). Catalysed by argininosuccinate lyase: CUREI_05770.

Ornithine-ammonia cycle (module M00978, partly present):
1) Ammonia => L-Glutamine. ATP + L-Glutamate + Ammonia <=> ADP + Orthophosphate + L-Glutamine (R00253, EC 6.3.1.2). Catalysed by glutamine synthetase: CUREI_08155, CUREI_08205.
2) L-Glutamine => Carbamoyl phosphate. 2 ATP + L-Glutamine + HCO3- + H2O <=> 2 ADP + Orthophosphate + L-Glutamate + Carbamoyl phosphate (R00575, EC 6.3.5.5). Catalysed by carbamoyl-phosphate synthase large subunit: carB (CUREI_06565); carbamoyl-phosphate synthase small subunit: CUREI_06570.
3) Carbamoyl phosphate => L-Citrulline. Reaction R01398 (CUREI_05755), as in step 1 of module M00844.
4) L-Citrulline => N-(L-Arginino)succinate. Reaction R01954 (CUREI_05765), as in step 2 of module M00844.
5) N-(L-Arginino)succinate => L-Arginine. Reaction R01086 (CUREI_05770), as in step 3 of module M00844.
6) L-Arginine => CO2 + Ammonia. Reaction R13308. No gene is listed for this step.

Further reactions:
  L-Glutamate <=> Ammonia. L-Glutamate + NADP+ + H2O <=> 2-Oxoglutarate + Ammonia + NADPH + H+ (R00248, EC 1.4.1.4). Catalysed by glutamate dehydrogenase (NADP+): CUREI_07640.
  L-Glutamine => Ammonia. L-Glutamine + H2O <=> L-Glutamate + Ammonia (R00256, EC 3.5.1.2, 6.3.5.5). Catalysed by carbamoyl-phosphate synthase large subunit: carB; carbamoyl-phosphate synthase small subunit: CUREI_06570; phosphoribosylformylglycinamidine synthase subunit PurQ / glutaminase: CUREI_09550.
  Urea => Ammonia + HCO3-. Urea + 2 H2O <=> HCO3- + 2 Ammonia (R13420, EC 3.5.1.5). Catalysed by urease subunit alpha: ureC (CUREI_02650); urease subunit beta: CUREI_02645; urease subunit gamma: CUREI_02640.
  2-Oxoglutarate => L-Glutamate. L-Alanine + 2-Oxoglutarate <=> Pyruvate + L-Glutamate (R00258, EC 2.6.1.2). Catalysed by alanine-synthesizing transaminase: CUREI_10270.

Compounds on the reference map, across all species:
CO2; Ammonia; L-Glutamate; 2-Oxoglutarate; L-Aspartate; L-Arginine; L-Glutamine; L-Ornithine; Urea; Fumarate; Carbamoyl phosphate; L-Citrulline; N-Acetylornithine; N-Acetyl-L-glutamate; Urea-1-carboxylate; N-Acetyl-L-glutamate 5-semialdehyde; N-(L-Arginino)succinate; N-Acetyl-L-glutamate 5-phosphate; N-Acetyl-L-citrulline; LysW-L-glutamate; LysW-L-glutamyl 5-phosphate; LysW-L-glutamate 5-semialdehyde; LysW-L-ornithine

Modules complete in this genome:
  Ornithine biosynthesis, glutamate => ornithine (M00028)
  Arginine biosynthesis, ornithine => arginine (M00844)

Related pathways:
  Citrate cycle (TCA cycle); Pyrimidine metabolism; Alanine, aspartate and glutamate metabolism; Arginine and proline metabolism; D-Amino acid metabolism; Nitrogen metabolism
